Methylamine degradation in Achromobacter insuavis

Class: One-carbon metabolism. Proteins placed by automatic annotation (unreviewed entries).

Other members. Genes: mauD (LMG26845_02189, A0A6J5IG68), LMG26845_02190 (A0A6J5IN58)
